A KEGG organism pathway
Organism: Peromyscus leucopus (white-footed mouse) (Eukaryotes > Animals > Mammals > Rodents)
The steps and any description are KEGG's general ones. This genome's genes are matched to them by orthology.

Interactions and regulation (reference wiring, genes placed by orthology):
Prostaglandin I2 activates Adrb1 group (Adrb1, Adrb2, Drd1, Drd5, Adora2a, Htr4, Htr6, Ptger2, Adcyap1r1, Crhr1, Crhr2, Lhcgr, Tshr, Mc2r, Glp1r, Gpr119, Fshr, Gipr, Npr1, 114682341 [GIPR]).
Adrb1 group activates 114682025 [GNAS]/114682029 [GNAS].
114682025 [GNAS]/114682029 [GNAS] activates Adcy1 group (Adcy1, Adcy2, Adcy3, Adcy4, Adcy5, Adcy6, Adcy7, Adcy8, Adcy9).
Adcy1 group activates 3',5'-Cyclic AMP.
3',5'-Cyclic AMP activates Hcn2/Hcn4, Cnga1 group (Cnga1, Cnga2, Cnga3, Cnga4, Cngb1, Cngb3), Rapgef3/Rapgef4, Prkaca/Prkacb and Popdc1/Popdc2/Popdc3.
Rapgef3/Rapgef4 activates Rras/Rras2, Mapk9/Mapk10/Mapk8 and Rap1a/Rap1b.
Rras/Rras2 activates Pld2/Pld1 and Plce1.
Plce1 activates Diacylglycerol and D-myo-Inositol 1,4,5-trisphosphate.
Pld2/Pld1 activates Phosphatidate.
Rap1a/Rap1b activates Plce1, Tiam1, Vav2/Vav1/Vav3, Afdn, Pik3cd group (Pik3cd, Pik3cb, Pik3ca, Pik3r2, Pik3r1, Pik3r3), Braf and Raf1.
Vav2/Vav1/Vav3 activates Rac1/Rac2/Rac3.
Rac1/Rac2/Rac3 activates Pak1.
Tiam1 activates Rac1/Rac2/Rac3.
Braf activates Map2k1/Map2k2 by phosphorylation.
Map2k1/Map2k2 activates Mapk1/Mapk3/114710523 [ERK] by phosphorylation.
Mapk1/Mapk3/114710523 [ERK] activates Creb1 group (Creb1, Creb3l3, Creb3l2, Creb3l1, Creb3, Creb3l4, Creb5) by phosphorylation.
Creb1 group induces expression of Bdnf, Fos and Jun.
Raf1 activates Map2k1/Map2k2 by phosphorylation.
Pik3cd group indirectly activates Akt2/Akt3/Akt1.
Prkaca/Prkacb activates Sox9 and Orai1.
Prkaca/Prkacb inhibits Bad, Rhoa/114700910 [RHOA], Nfatc1, Gli3 and Raf1 by phosphorylation.
Prkaca/Prkacb activates Ppp1r1b, the complex of Ep300/Crebbp + Creb1 group, the complex of Nfkb1/Rela + Nfkbia, Ppara, Pln, Ryr2/119087871 [RYR2]/119087872 [RYR2], Grin1 group (Grin1, Grin2a, Grin2b, Grin2c, Grin2d, Grin3a, Grin3b), Gria1 group (Gria1, Gria2, Gria3, Gria4), Cftr, Fxyd1, Slc9a1, Atp2b2 group (Atp2b2, Atp2b4, Atp2b1, Atp2b3, 114702318 [ATP2B]), Cacna1c group (Cacna1c, Cacna1d, Cacna1f, Cacna1s), Pde3a group (Pde3a, Pde3b, Pde4c, Pde4a, Pde4d, Pde4b, Pde10a), Lipe and Tnni3 by phosphorylation.
Ppp1r1b inhibits Ppp1ca group (Ppp1ca, Ppp1cb, Ppp1cc, 114683953 [PPP1C]).
Ppp1ca group inhibits Creb1 group.
Gli3 induces expression of Gli1, Ptch1 and Hhip.
Nfatc1 induces expression of F2r/114702904 [F2R].
Ppara induces expression of Acox3/Acox1.
Sox9 induces expression of Amh.
Rhoa/114700910 [RHOA] activates Rock1/Rock2.
Rock1/Rock2 inhibits Ppp1r12a by phosphorylation.
Ppp1r12a inhibits Myl9 by dephosphorylation.
Fxyd1 binds Atp1a3 group (Atp1a3, Atp1a2, Atp1a1, Atp1b1, Atp1b3, Atp1b2, Atp1b4, 114690694 [ATP1A], 114691201 [FXYD2]).
Popdc1/Popdc2/Popdc3 binds Kcnk2.
Oleoylethanolamide activates Adrb1 group.
L-Adrenaline activates Adrb1 group and Adrb2 group (Adrb2, Htr1d, Htr1b, Htr1a, Htr1f, Chrm1, Chrm2, Drd2, Gabbr1, Gabbr2, Adora1, Ednra, Npy1r, Sstr2, Sstr5, Hcar1, Ffar2, Sucnr1, Ptger3, Oxtr, Ghsr, 114693397 [SSTR1], 114704047 [SSTR1], 114704501 [HCAR2_3]).
Adrb2 group activates Gnai3/Gnai1/Gnai2.
Gnai3/Gnai1/Gnai2 inhibits Adcy1 group.
Vip activates Adrb1 group.
Gcg activates Adrb1 group.
Gpha2/Gphb5 activates Adrb1 group.
L-Noradrenaline activates Adrb1 group and Adrb2 group.
Cga/Tshb activates Adrb1 group.
Gip activates Adrb1 group.
Nppa activates Adrb1 group.
Crh activates Adrb1 group.
Cga/Fshb activates Adrb1 group.
Adcyap1 activates Adrb1 group.
Pomc activates Adrb1 group.
Cga/114684635 [LHB] activates Adrb1 group.
Serotonin activates Adrb1 group and Adrb2 group.
HCO3- activates Adcy10.
Adcy10 activates 3',5'-Cyclic AMP.
Calcium cation activates Adcy10.
Dopamine activates Adrb1 group and Adrb2 group.
3-Hydroxyoctanoate activates Adrb2 group.
4-Aminobutanoate activates Adrb2 group.
Edn1/Edn2/Edn3 activates Adrb2 group.
(S)-Lactate activates Adrb2 group.
Sst activates Adrb2 group.
Adenosine activates Adrb1 group and Adrb2 group.
Acetylcholine activates Adrb2 group.
(R)-3-Hydroxybutanoate activates Adrb2 group.
Succinate activates Adrb2 group.
Prostaglandin E2 activates Adrb1 group and Adrb2 group.
Npy/114689785 [NPY] activates Adrb2 group.
Ghrl activates Adrb2 group.
Oxt activates Adrb2 group.
Calcium cation activates Calm3 group (Calm3, Calml4, Calm1, Calml6, Calml3, Calm2, 114708768 [CALM]).
Calm3 group activates Adcy1 group.
Camk2d group (Camk2d, Camk2b, Camk2g, Camk2a, Camk4) inhibits Adcy1 group.
Camk2d group inhibits Pde3a group by phosphorylation.
Nfkb1/Rela induces expression of Amh.

Genes:
Acox3 (114702051): peroxisomal acyl-coenzyme A oxidase 3 isoform X1 [K00232; EC 1.3.3.6]
Acox1 (114707102): peroxisomal acyl-coenzyme A oxidase 1 isoform X3 [K00232; EC 1.3.3.6]
Pik3cd (114684032): LOW QUALITY PROTEIN: phosphatidylinositol 4,5-bisphosphate 3-kinase catalytic subunit delta isoform [K00922; EC 2.7.1.153]
Pik3cb (114693559): phosphatidylinositol 4,5-bisphosphate 3-kinase catalytic subunit beta isoform [K00922; EC 2.7.1.153]
Pik3ca (114695335): phosphatidylinositol 4,5-bisphosphate 3-kinase catalytic subunit alpha isoform [K00922; EC 2.7.1.153]
Pld2 (114687550): phospholipase D2 [K01115; EC 3.1.4.4]
Pld1 (114697539): phospholipase D1 [K01115; EC 3.1.4.4]
114691201: sodium/potassium-transporting ATPase subunit gamma isoform X1 [K01538]
Atp1a3 (114685348): sodium/potassium-transporting ATPase subunit alpha-3 isoform X1 [K01539; EC 7.2.2.13]
Atp1a2 (114690690): sodium/potassium-transporting ATPase subunit alpha-2 [K01539; EC 7.2.2.13]
114690694: sodium/potassium-transporting ATPase subunit alpha-4 [K01539; EC 7.2.2.13]
Atp1a1 (114698572): sodium/potassium-transporting ATPase subunit alpha-1 [K01539; EC 7.2.2.13]
Atp1b1 (114689941): sodium/potassium-transporting ATPase subunit beta-1 [K01540]
Atp1b3 (114690974): sodium/potassium-transporting ATPase subunit beta-3 [K01540]
Atp1b2 (114693172): sodium/potassium-transporting ATPase subunit beta-2 [K01540]
Atp1b4 (114709764): protein ATP1B4 isoform X1 [K01540]
Bad (114680676): bcl2-associated agonist of cell death isoform X1 [K02158]
Calm3 (114681418): calmodulin-3 [K02183]
Calml4 (114691640): calmodulin-like protein 4 isoform X2 [K02183]
Calm1 (114705020): calmodulin-1 [K02183]
Calml6 (114708260): LOW QUALITY PROTEIN: calmodulin-like protein 6 [K02183]
114708768: calmodulin-4-like [K02183]
Calml3 (114708779): calmodulin-like protein 3 [K02183]
Calm2 (114709209): calmodulin-2 [K02183]
Nfkb1 (114683205): nuclear factor NF-kappa-B p105 subunit [K02580]
Pik3r2 (114688966): phosphatidylinositol 3-kinase regulatory subunit beta isoform X1 [K02649]
Pik3r1 (114703850): phosphatidylinositol 3-kinase regulatory subunit alpha isoform X1 [K02649]
Pik3r3 (114706924): phosphatidylinositol 3-kinase regulatory subunit gamma isoform X1 [K02649]
F2r (114694648): proteinase-activated receptor 1 [K03914]
114702904: coagulation factor II (thrombin) receptor [K03914]
Chrm1 (114683623): muscarinic acetylcholine receptor M1 [K04129]
Chrm2 (114691013): muscarinic acetylcholine receptor M2 [K04130]
Adrb1 (114697069): beta-1 adrenergic receptor [K04141]
Adrb2 (114707380): beta-2 adrenergic receptor [K04142]
Drd1 (114689474): D(1A) dopamine receptor [K04144]
Drd2 (114690236): D(2) dopamine receptor isoform X1 [K04145]
Htr1d (114697218): 5-hydroxytryptamine receptor 1D [K04153]
Htr1b (114700261): 5-hydroxytryptamine receptor 1B [K04153]
Htr1a (114703320): 5-hydroxytryptamine receptor 1A [K04153]
Htr1f (114709053): 5-hydroxytryptamine receptor 1F [K04153]
Htr4 (114707407): 5-hydroxytryptamine receptor 4 isoform X1 [K04160]
Htr6 (114697181): 5-hydroxytryptamine receptor 6 [K04162]
Ednra (114709202): endothelin-1 receptor [K04197]
Mc2r (114690210): LOW QUALITY PROTEIN: adrenocorticotropic hormone receptor [K04200]
Npy1r (114703128): neuropeptide Y receptor type 1 [K04204]
114693397: somatostatin receptor 1 [K04217]
114704047: somatostatin receptor 1 [K04217]
Sstr2 (114690464): somatostatin receptor type 2 [K04218]
Sstr5 (114681262): somatostatin receptor type 5 [K04221]
Oxtr (114689586): oxytocin receptor [K04229]
Fshr (114709331): follicle stimulating hormone receptor [K04247]
Lhcgr (114709320): lutropin-choriogonadotropic hormone receptor [K04248]
Tshr (114698925): thyrotropin receptor [K04249]
Ptger2 (114696004): prostaglandin E2 receptor EP2 subtype [K04259]
Ptger3 (114707610): prostaglandin E2 receptor EP3 subtype isoform X1 [K04260]
Adora1 (114698103): adenosine receptor A1 isoform X1 [K04265]
Adora2a (114696483): adenosine receptor A2a [K04266]
Ghsr (114697543): growth hormone secretagogue receptor type 1 [K04284]
Ffar2 (114681674): free fatty acid receptor 2 [K04328]
Prkaca (114684152): cAMP-dependent protein kinase catalytic subunit alpha isoform X1 [K04345; EC 2.7.11.11]
Prkacb (114698264): cAMP-dependent protein kinase catalytic subunit beta isoform X1 [K04345; EC 2.7.11.11]
Rapgef4 (114704477): rap guanine nucleotide exchange factor 4 isoform X1 [K04351]
Rap1a (114707256): ras-related protein Rap-1A [K04353]
Bdnf (114702098): brain-derived neurotrophic factor [K04355]
Braf (114706830): LOW QUALITY PROTEIN: serine/threonine-protein kinase B-raf [K04365; EC 2.7.11.1]
Raf1 (114689636): RAF proto-oncogene serine/threonine-protein kinase isoform X1 [K04366; EC 2.7.11.1]
Map2k1 (114691497): dual specificity mitogen-activated protein kinase kinase 1 isoform X2 [K04368; EC 2.7.12.2]
Map2k2 (114688121): dual specificity mitogen-activated protein kinase kinase 2 [K04369; EC 2.7.12.2]
Mapk1 (114682732): mitogen-activated protein kinase 1 [K04371; EC 2.7.11.24]
Mapk3 (114704332): mitogen-activated protein kinase 3 [K04371; EC 2.7.11.24]
114710523: mitogen-activated protein kinase 1-like [K04371; EC 2.7.11.24]
Fos (114698038): proto-oncogene c-Fos [K04379]
Rac1 (114707535): ras-related C3 botulinum toxin substrate 1 isoform X1 [K04392]
Pak1 (114698679): serine/threonine-protein kinase PAK 1 [K04409; EC 2.7.11.1]
Mapk9 (114681520): mitogen-activated protein kinase 9 isoform X1 [K04440; EC 2.7.11.24]
Mapk10 (114691777): mitogen-activated protein kinase 10 isoform X1 [K04440; EC 2.7.11.24]
Mapk8 (114699348): mitogen-activated protein kinase 8 isoform X1 [K04440; EC 2.7.11.24]
Nfatc1 (114694913): nuclear factor of activated T-cells, cytoplasmic 1 isoform X1 [K04446]
Jun (114693768): transcription factor AP-1 [K04448]
Akt2 (114681524): RAC-beta serine/threonine-protein kinase isoform X1 [K04456; EC 2.7.11.1]
Akt3 (114690660): RAC-gamma serine/threonine-protein kinase isoform X1 [K04456; EC 2.7.11.1]
Akt1 (114703046): RAC-alpha serine/threonine-protein kinase [K04456; EC 2.7.11.1]
Ep300 (114694299): histone acetyltransferase p300 isoform X1 [K04498; EC 2.3.1.48]
Crebbp (114710614): E1A/CREB-binding protein [K04498; EC 2.3.1.48]
114700910: transforming protein RhoA-like [K04513]
Rhoa (114705216): transforming protein RhoA [K04513]
Rock1 (114698172): rho-associated protein kinase 1 [K04514; EC 2.7.11.39]
Camk2d (114682227): calcium/calmodulin-dependent protein kinase type II subunit delta isoform X1 [K04515; EC 2.7.11.17]
Camk2b (114693978): calcium/calmodulin-dependent protein kinase type II subunit beta isoform X7 [K04515; EC 2.7.11.17]
Camk2g (114700207): calcium/calmodulin-dependent protein kinase type II subunit gamma isoform X1 [K04515; EC 2.7.11.17]
Camk2a (114707396): LOW QUALITY PROTEIN: calcium/calmodulin-dependent protein kinase type II subunit alpha [K04515; EC 2.7.11.17]
Crhr1 (114702275): corticotropin-releasing factor receptor 1 isoform X1 [K04578]
Crhr2 (114689707): corticotropin-releasing factor receptor 2 isoform X1 [K04579]
114682341: gastric inhibitory polypeptide receptor [K04580]
Gipr (114709903): gastric inhibitory polypeptide receptor [K04580]
Glp1r (114703992): glucagon-like peptide 1 receptor [K04581]
Adcyap1r1 (114689701): pituitary adenylate cyclase-activating polypeptide type I receptor isoform X1 [K04587]
Gabbr1 (114682700): gamma-aminobutyric acid type B receptor subunit 1 isoform X1 [K04615]
Gabbr2 (114702349): LOW QUALITY PROTEIN: gamma-aminobutyric acid type B receptor subunit 2 [K04615]
Gnai3 (114699988): guanine nucleotide-binding protein G(i) subunit alpha [K04630]
Gnai1 (114708228): guanine nucleotide-binding protein G(i) subunit alpha-1 [K04630]
Gnai2 (114710969): guanine nucleotide-binding protein G(i) subunit alpha-2 [K04630]
114682025: neuroendocrine secretory protein 55-like [K04632]
114682029: guanine nucleotide-binding protein G(s) subunit alpha isoform X1 [K04632]
Amh (114686522): muellerian-inhibiting factor [K04665]
Nfkbia (114693378): NF-kappa-B inhibitor alpha [K04734]
Rela (114682099): transcription factor p65 [K04735]
Cacna1c (114700762): voltage-dependent L-type calcium channel subunit alpha-1C isoform X8 [K04850]
Cacna1d (114686204): voltage-dependent L-type calcium channel subunit alpha-1D isoform X1 [K04851]
Cacna1f (114701281): voltage-dependent L-type calcium channel subunit alpha-1F [K04853]
Cacna1s (114683299): LOW QUALITY PROTEIN: voltage-dependent L-type calcium channel subunit alpha-1S [K04857]
Kcnk2 (114698218): potassium channel subfamily K member 2 isoform X1 [K04913]
Cnga1 (114689832): cyclic nucleotide gated channel alpha 1 [K04948]
Cnga2 (114688429): cyclic nucleotide gated channel alpha 2 [K04949]
Cnga3 (114690855): cyclic nucleotide gated channel alpha 3 [K04950]
Cnga4 (114683814): cyclic nucleotide gated channel alpha 4 [K04951]
Cngb1 (114694550): cyclic nucleotide gated channel beta 1 [K04952]
Cngb3 (114704119): cyclic nucleotide gated channel beta 3 [K04953]
Hcn2 (114684135): hyperpolarization activated cyclic nucleotide-gated potassium channel 2 [K04955]
Hcn4 (114708928): potassium/sodium hyperpolarization-activated cyclic nucleotide-gated channel 4 [K04957]
Ryr2 (114685054): LOW QUALITY PROTEIN: ryanodine receptor 2 [K04962]
119087871: ryanodine receptor 3-like isoform X1 [K04962]
119087872: LOW QUALITY PROTEIN: ryanodine receptor 3-like [K04962]
Cftr (114694716): LOW QUALITY PROTEIN: cystic fibrosis transmembrane conductance regulator [K05031; EC 5.6.1.6]
Gria1 (114700418): glutamate receptor 1 isoform X1 [K05197]
Gria2 (114700488): glutamate receptor 2 isoform X1 [K05198]
Gria3 (114701514): glutamate receptor 3 isoform X1 [K05199]
Gria4 (114709268): glutamate receptor 4 isoform X1 [K05200]
Grin1 (114692778): glutamate receptor ionotropic, NMDA 1 isoform X1 [K05208]
Grin2a (114695532): glutamate receptor ionotropic, NMDA 2A [K05209]
Grin2b (114695020): glutamate receptor ionotropic, NMDA 2B [K05210]
Grin2c (114707044): glutamate receptor ionotropic, NMDA 2C isoform X2 [K05211]
Grin2d (114684718): glutamate receptor ionotropic, NMDA 2D [K05212]
Grin3a (114686569): glutamate receptor ionotropic, NMDA 3A [K05213]
Grin3b (114684093): LOW QUALITY PROTEIN: glutamate receptor ionotropic, NMDA 3B [K05214]
Edn3 (114682024): endothelin-3 isoform X1 [K05227]
Pomc (114697442): pro-opiomelanocortin [K05228]
114689785: pro-neuropeptide Y-like [K05232]
Npy (114709023): pro-neuropeptide Y [K05232]
Sst (114697089): somatostatin [K05237]
Oxt (114699464): LOW QUALITY PROTEIN: oxytocin-neurophysin 1 [K05243]
Fshb (114702097): LOW QUALITY PROTEIN: follitropin subunit beta [K05250]
Tshb (114698552): thyrotropin subunit beta [K05251]
Ghrl (114689620): appetite-regulating hormone isoform X1 [K05254]
Crh (114690135): corticoliberin [K05256]
Gip (114692978): gastric inhibitory polypeptide [K05258]
Gcg (114703771): pro-glucagon [K05259]
Adcyap1 (114696421): pituitary adenylate cyclase-activating polypeptide isoform X1 [K05262]
Vip (114707483): VIP peptides isoform X1 [K05264]
Abcc4 (114692471): multidrug resistance-associated protein 4 [K05673]
Afdn (114691342): afadin isoform X1 [K05702]
Vav2 (114684216): guanine nucleotide exchange factor VAV2 isoform X4 [K05730]
Vav1 (114686543): proto-oncogene vav [K05730]
Vav3 (114699957): guanine nucleotide exchange factor VAV3 isoform X1 [K05730]
Tiam1 (114698453): LOW QUALITY PROTEIN: T-lymphoma invasion and metastasis-inducing protein 1 [K05731]
Slc9a1 (114705938): sodium/hydrogen exchanger 1 [K05742]
Drd5 (114702090): D(1B) dopamine receptor [K05840]
Atp2b2 (114689622): plasma membrane calcium-transporting ATPase 2 isoform X1 [K05850; EC 7.2.2.10]
Atp2b4 (114698097): LOW QUALITY PROTEIN: plasma membrane calcium-transporting ATPase 4 [K05850; EC 7.2.2.10]
Atp2b1 (114701199): plasma membrane calcium-transporting ATPase 1 isoform X1 [K05850; EC 7.2.2.10]
114702318: P-type Ca2+ transporter type 2B [K05850; EC 7.2.2.10]
Atp2b3 (114706243): plasma membrane calcium-transporting ATPase 3 isoform X2 [K05850; EC 7.2.2.10]
Pln (114710697): cardiac phospholamban [K05852]
Atp2a1 (114686672): LOW QUALITY PROTEIN: sarcoplasmic/endoplasmic reticulum calcium ATPase 1 [K05853; EC 7.2.2.10]
114694084: P-type Ca2+ transporter type 2A [K05853; EC 7.2.2.10]
Atp2a2 (114704560): sarcoplasmic/endoplasmic reticulum calcium ATPase 2 [K05853; EC 7.2.2.10]
Atp2a3 (114706333): LOW QUALITY PROTEIN: sarcoplasmic/endoplasmic reticulum calcium ATPase 3 [K05853; EC 7.2.2.10]
Plce1 (114702463): LOW QUALITY PROTEIN: 1-phosphatidylinositol 4,5-bisphosphate phosphodiesterase epsilon-1 [K05860; EC 3.1.4.11]
Camk4 (114691636): calcium/calmodulin-dependent protein kinase type IV isoform X2 [K05869; EC 2.7.11.17]
Creb1 (114705057): cyclic AMP-responsive element-binding protein 1 isoform X1 [K05870]
Ptch1 (114708424): protein patched homolog 1 isoform X1 [K06225]
Gli3 (114685370): transcriptional activator GLI3 isoform X2 [K06230]
Hhip (114701622): hedgehog interacting protein [K06231]
114683953: serine/threonine-protein phosphatase PP1 catalytic subunit [K06269; EC 3.1.3.16]
Ppp1ca (114685987): serine/threonine-protein phosphatase PP1-alpha catalytic subunit [K06269; EC 3.1.3.16]
Ppp1cb (114696284): serine/threonine-protein phosphatase PP1-beta catalytic subunit [K06269; EC 3.1.3.16]
Ppp1cc (114704570): serine/threonine-protein phosphatase PP1-gamma catalytic subunit isoform X1 [K06269; EC 3.1.3.16]
Ppp1r12a (114695636): protein phosphatase 1 regulatory subunit 12A isoform X1 [K06270]
Lipe (114685349): hormone-sensitive lipase isoform X3 [K07188; EC 3.1.1.79]
Ppara (114699201): peroxisome proliferator-activated receptor alpha [K07294]
Rras (114687180): ras-related protein R-Ras isoform X1 [K07829]
Rras2 (114697601): ras-related protein R-Ras2 isoform X1 [K07830]
Rap1b (114693311): ras-related protein Rap-1b [K07836]
Rac2 (114694231): ras-related C3 botulinum toxin substrate 2 [K07860]
Rac3 (114680645): ras-related C3 botulinum toxin substrate 3 isoform X1 [K07861]
Rapgef3 (114708554): rap guanine nucleotide exchange factor 3 [K08014]
Adcy1 (114693962): adenylate cyclase type 1 [K08041; EC 4.6.1.1]
Adcy2 (114696121): adenylate cyclase type 2 isoform X1 [K08042; EC 4.6.1.1]
Adcy3 (114697107): adenylate cyclase type 3 isoform X1 [K08043; EC 4.6.1.1]
Adcy4 (114708701): adenylate cyclase type 4 [K08044; EC 4.6.1.1]
Adcy5 (114704841): LOW QUALITY PROTEIN: adenylate cyclase type 5 [K08045; EC 4.6.1.1]
Adcy6 (114708522): adenylate cyclase type 6 isoform X1 [K08046; EC 4.6.1.1]
Adcy7 (114708501): LOW QUALITY PROTEIN: adenylate cyclase type 7 [K08047; EC 4.6.1.1]
Adcy8 (114697724): adenylate cyclase type 8 isoform X1 [K08048; EC 4.6.1.1]
Adcy9 (114710615): adenylate cyclase type 9 isoform X1 [K08049; EC 4.6.1.1]
Hcar1 (114704503): hydroxycarboxylic acid receptor 1 [K08401]
114704501: hydroxycarboxylic acid receptor 2/3 [K08402]
Gpr119 (114705486): glucose-dependent insulinotropic receptor [K08424]
114684635: lutropin subunit beta [K08521]
Cga (114699415): glycoprotein hormones alpha chain [K08522]
Creb5 (114689726): cyclic AMP-responsive element-binding protein 5 isoform X1 [K09047]
Creb3l3 (114688126): cyclic AMP-responsive element-binding protein 3-like protein 3 isoform X1 [K09048]
Creb3l2 (114691010): cyclic AMP-responsive element-binding protein 3-like protein 2 [K09048]
Creb3l1 (114699702): cyclic AMP-responsive element-binding protein 3-like protein 1 [K09048]
Creb3 (114703207): cyclic AMP-responsive element-binding protein 3 [K09048]
Creb3l4 (114707907): cyclic AMP-responsive element-binding protein 3-like protein 4 [K09048]
Sucnr1 (114707774): succinate receptor 1 [K10042]
Adcy10 (114689930): adenylate cyclase type 10 [K11265; EC 4.6.1.1]
Tnni3 (114689156): troponin I, cardiac muscle [K12044]
Npr1 (114707921): LOW QUALITY PROTEIN: atrial natriuretic peptide receptor 1 [K12323; EC 4.6.1.2]
Nppa (114709654): natriuretic peptides A [K12334]
Myl9 (114681851): myosin regulatory light polypeptide 9 [K12755]
Pde4c (114688965): cAMP-specific phosphodiesterase 4 [K13293; EC 3.1.4.53]
Pde4a (114695215): cAMP-specific phosphodiesterase 4 [K13293; EC 3.1.4.53]
Pde4d (114703980): cAMP-specific phosphodiesterase 4 [K13293; EC 3.1.4.53]
Pde4b (114705529): cAMP-specific phosphodiesterase 4 [K13293; EC 3.1.4.53]
Pde3b (114697604): LOW QUALITY PROTEIN: cGMP-inhibited 3',5'-cyclic phosphodiesterase B [K13296; EC 3.1.4.17]
Fxyd1 (114698932): phospholemman isoform X1 [K13360]
Ppp1r1b (114706907): protein phosphatase 1 regulatory subunit 1B [K15494]
Orai1 (114704549): calcium release-activated calcium channel protein 1 isoform X1 [K16056]
Edn1 (114692100): endothelin-1 [K16366]
Edn2 (114704915): endothelin-2 [K16367]
Gli1 (114704826): zinc finger protein GLI1 [K16797]
Rock2 (114698838): rho-associated protein kinase 2 isoform X1 [K17388; EC 2.7.11.39]
Sox9 (114690461): transcription factor SOX9 (SOX group E) [K18435]
Pde10a (114691355): cAMP and cAMP-inhibited cGMP 3',5'-cyclic phosphodiesterase 10 [K18438; EC 3.1.4.17, 3.1.4.35]
Pde3a (114695048): cGMP-inhibited 3',5'-cyclic phosphodiesterase A isoform X1 [K19021; EC 3.1.4.17]
Popdc1 (114687046): blood vessel epicardial substance [K21108]
Gpha2 (114682089): glycoprotein hormone alpha-2 [K25483]
Gphb5 (114684637): glycoprotein hormone beta-5 [K25484]
Popdc2 (114701485): LOW QUALITY PROTEIN: popeye domain-containing protein 2 [K26206]
Popdc3 (114687048): popeye domain-containing protein 3 [K26207]

Name of this pathway: cAMP signaling pathway - Peromyscus leucopus (white-footed mouse)
KEGG pathway pleu04024
Class: Environmental Information Processing > Signal transduction
